Glycolysis / Gluconeogenesis in Candidatus Ishikawaella capsulata Mpkobe
Subsystem of KBase model GCF_000828515.1, a genome-scale metabolic model of Candidatus Ishikawaella capsulata Mpkobe. It holds 13 reactions and 12 genes.
The model file names no subsystems; reactions are grouped by the subsystem or pathway that their identifiers have in BiGG, VMH, KEGG or MetaCyc, so a group may be only a fragment of its pathway.

1. ATP:pyruvate 2-O-phosphotransferase, EC 2.7.1.40
   ATP + Pyruvate ⇌ ADP + Phosphoenolpyruvate + H+  (cytosol)
   Genes: ICMP_RS02195
   KEGG R00200

2. 2-phospho-D-glycerate hydro-lyase (phosphoenolpyruvate-forming), EC 4.2.1.11
   2-Phospho-D-glycerate ⇌ H2O + Phosphoenolpyruvate  (cytosol)
   Genes: ICMP_RS00650
   KEGG R00658

3. D-Glyceraldehyde-3-phosphate:NAD+ oxidoreductase(phosphorylating), EC 1.2.1.12, 1.2.1.59
   NAD + Phosphate + Glyceraldehyde3-phosphate ⇌ NADH + H+ + 1,3-Bisphospho-D-glycerate  (cytosol)
   Genes: ICMP_RS01095
   KEGG R01061

4. ATP:3-phospho-D-glycerate 1-phosphotransferase, EC 2.7.2.3
   ATP + 3-Phosphoglycerate ⇌ ADP + 1,3-Bisphospho-D-glycerate  (cytosol)
   Genes: ICMP_RS00755
   KEGG R01512

5. D-glyceraldehyde-3-phosphate aldose-ketose-isomerase, EC 5.3.1.1
   Glyceraldehyde3-phosphate ⇌ Glycerone-phosphate  (cytosol)
   Genes: ICMP_RS03180
   KEGG R01015

6. acetyl-CoA:enzyme N6-(dihydrolipoyl)lysine S-acetyltransferase, EC 2.3.1.12
   Acetyl-CoA + Dihydrolipoamide ⇌ CoA + S-Acetyldihydrolipoamide  (cytosol)
   Genes: ICMP_RS01920
   KEGG R02569

7. 2-(alpha-Hydroxyethyl)thiamine diphosphate:lipoamide, EC 1.2.4.1
   Lipoamide + 2-Hydroxyethyl-ThPP ⇌ TPP + S-Acetyldihydrolipoamide  (cytosol)
   Genes: ICMP_RS01925
   KEGG R03270

8. pyruvate:thiamin diphosphate acetaldehydetransferase (decarboxylating), EC 1.2.4.1, 2.2.1.6, 4.1.1.1
   Pyruvate + TPP + H+ → CO2 + 2-Hydroxyethyl-ThPP  (cytosol)
   Genes: (ICMP_RS02020 and ICMP_RS02015) or ICMP_RS01925
   KEGG R00014

9. ATP:beta-D-glucose 6-phosphotransferase, EC 2.7.1.1, 2.7.1.2
   ATP + beta-D-Glucose ⇌ ADP + H+ + beta-D-Glucose 6-phosphate  (cytosol)
   Genes: ICMP_RS00520
   KEGG R01600

10. beta-D-Glucose 6-phosphate ketol-isomerase, EC 5.3.1.9
   beta-D-Glucose 6-phosphate ⇌ D-fructose-6-phosphate  (cytosol)
   Genes: ICMP_RS03070
   KEGG R03321

11. alpha-D-Glucose 6-phosphate ketol-isomerase, EC 5.1.3.15, 5.3.1.9
   D-glucose-6-phosphate ⇌ beta-D-Glucose 6-phosphate  (cytosol)
   Genes: ICMP_RS03070
   KEGG R02739

12. 2-Phospho-D-glycerate 2,3-phosphomutase, EC 5.4.2.1, 5.4.2.11, 5.4.2.12
   2-Phospho-D-glycerate ⇌ 3-Phosphoglycerate  (cytosol)
   Genes: ICMP_RS02385
   KEGG R01518

13. alpha-D-Glucose 1-phosphate 1,6-phosphomutase, EC 5.4.2.2, 5.4.2.5
   D-glucose-6-phosphate → Glucose-1-phosphate  (cytosol)
   KEGG R08639